Organism: Arabidopsis thaliana
Source: MapMan bin assignment (PLAZA 5.0)

Insertase (2):
OXA1, OXA1L

MapMan bin: Protein translocation > mitochondrion > inner mitochondrion membrane presequence-dependent insertion system
Identifier: 23.2.5
Parent bin: Protein translocation > mitochondrion
Child terms with annotated genes: Protein translocation > mitochondrion > inner mitochondrion membrane presequence-dependent insertion system > membrane insertase (Oxa1) (2)
